Arginine and proline metabolism - Mus musculus (house mouse)
KEGG pathway mmu00330
Organism: Mus musculus (house mouse) (Eukaryotes > Animals > Mammals > Rodents)
Class: Metabolism > Amino acid metabolism

[Proline metabolism (module M00972, complete in this genome)]
(1) L-Ornithine <=> L-Glutamate 5-semialdehyde. L-Ornithine + 2-Oxoglutarate <=> L-Glutamate 5-semialdehyde + L-Glutamate (R00667, EC 2.6.1.13). Catalysed by ornithine--oxo-acid transaminase: Oat (18242).
(2) L-Glutamate 5-semialdehyde <=> (S)-1-Pyrroline-5-carboxylate. L-Glutamate 5-semialdehyde <=> (S)-1-Pyrroline-5-carboxylate + H2O (R03314). Non-enzymatic.
(3) (S)-1-Pyrroline-5-carboxylate <=> L-Proline. L-Proline + NAD+ <=> (S)-1-Pyrroline-5-carboxylate + NADH + H+ (R01248, EC 1.5.1.2). Catalysed by pyrroline-5-carboxylate reductase: Pycr1 (209027), Pycr3 (66194), Pycr2 (69051). Alternatively: L-Proline + NADP+ <=> (S)-1-Pyrroline-5-carboxylate + NADPH + H+ (R01251, EC 1.5.1.2). Catalysed by pyrroline-5-carboxylate reductase: Pycr1, Pycr3, Pycr2.
(4) L-Proline => (S)-1-Pyrroline-5-carboxylate. L-Proline + Quinone <=> (S)-1-Pyrroline-5-carboxylate + Hydroquinone (R01253, EC 1.5.5.2). Catalysed by proline dehydrogenase: Prodh (19125).

[Creatine pathway (module M00047, complete in this genome)]
(1) L-Arginine <=> Guanidinoacetate. L-Arginine + Glycine <=> L-Ornithine + Guanidinoacetate (R00565, EC 2.1.4.1). Catalysed by glycine amidinotransferase: Gatm (67092).
(2) Guanidinoacetate => Creatine. S-Adenosyl-L-methionine + Guanidinoacetate <=> S-Adenosyl-L-homocysteine + Creatine (R01883, EC 2.1.1.2). Catalysed by guanidinoacetate N-methyltransferase: Gamt (14431).
(3) Creatine => Phosphocreatine. ATP + Creatine <=> ADP + Phosphocreatine (R01881, EC 2.7.3.2). Catalysed by creatine kinase: Ckb (12709), Ckmt1 (12716), Ckmt2 (76722); creatine kinase M-type: Ckm (12715).
(4) Phosphocreatine => Creatinine. Phosphocreatine <=> Creatinine + Orthophosphate (R07420). Non-enzymatic.

[Proline biosynthesis, glutamate => proline (module M00015, complete in this genome)]
(1) L-Glutamate => L-Glutamyl 5-phosphate. ATP + L-Glutamate <=> ADP + L-Glutamyl 5-phosphate (R00239, EC 2.7.2.11). Catalysed by delta-1-pyrroline-5-carboxylate synthetase: Aldh18a1 (56454).
(2) L-Glutamyl 5-phosphate => L-Glutamate 5-semialdehyde. L-Glutamate 5-semialdehyde + Orthophosphate + NADP+ <=> L-Glutamyl 5-phosphate + NADPH + H+ (R03313, EC 1.2.1.41). Catalysed by delta-1-pyrroline-5-carboxylate synthetase: Aldh18a1.
(3) L-Glutamate 5-semialdehyde <=> (S)-1-Pyrroline-5-carboxylate. L-Glutamate 5-semialdehyde <=> (S)-1-Pyrroline-5-carboxylate + H2O (R03314). Non-enzymatic.
(4) (S)-1-Pyrroline-5-carboxylate <=> L-Proline. Reaction R01251 (Pycr1, Pycr3, Pycr2), as in step 3 of module M00972.

[Polyamine biosynthesis, arginine => ornithine => putrescine (module M00134, complete in this genome)]
(1) L-Arginine => L-Ornithine. L-Arginine + H2O <=> L-Ornithine + Urea (R00551, EC 3.5.3.1). Catalysed by arginase: Arg1 (11846), Arg2 (11847).
(2) L-Ornithine => Putrescine. L-Ornithine <=> Putrescine + CO2 (R00670, EC 4.1.1.17). Catalysed by ornithine decarboxylase: Odc1 (18263), Ldc1 (332942).

[GABA biosynthesis, eukaryotes, putrescine => GABA (module M00135, complete in this genome)]
(1) Putrescine => N-Acetylputrescine. Reaction R01156. No gene is listed for this step.
(2) N-Acetylputrescine => N4-Acetylaminobutanal. N-Acetylputrescine + H2O + Oxygen <=> N4-Acetylaminobutanal + Ammonia + Hydrogen peroxide (R04025, EC 1.4.3.4). Catalysed by monoamine oxidase: Maob (109731), Maoa (17161).
(3) N4-Acetylaminobutanal => 4-Acetamidobutanoate. N4-Acetylaminobutanal + NAD+ + H2O <=> 4-Acetamidobutanoate + NADH + H+ (R05050, EC 1.2.1.3). Catalysed by aldehyde dehydrogenase (NAD+): Aldh2 (11669), Aldh3a2 (11671), Aldh1b1 (72535); aldehyde dehydrogenase family 9 member A1: Aldh9a1 (56752); aldehyde dehydrogenase family 7 member A1: Aldh7a1 (110695).
(4) 4-Acetamidobutanoate => 4-Aminobutanoate. Reaction R01987. No gene is listed for this step.

[Polyamine biosynthesis, arginine => agmatine => putrescine => spermidine (module M00133, partly present)]
(1) L-Arginine => Agmatine. L-Arginine <=> Agmatine + CO2 (R00566, EC 4.1.1.19). Catalysed by arginine decarboxylase: Azin2 (242669).
(2) Agmatine => Putrescine. Reaction R01157. No gene is listed for this step.
(3) New starting compound: S-Adenosyl-L-methionine => S-Adenosylmethioninamine. S-Adenosyl-L-methionine + H+ <=> S-Adenosylmethioninamine + CO2 (R00178, EC 4.1.1.50). Catalysed by S-adenosylmethionine decarboxylase: Amd2 (100041585), Amd1 (11702).
(4) S-Adenosylmethioninamine + Putrescine => Spermidine. S-Adenosylmethioninamine + Putrescine <=> 5'-Methylthioadenosine + Spermidine (R01920, EC 2.5.1.16). Catalysed by spermidine synthase: Srm (20810).

[Further reactions]
L-Glutamate 5-semialdehyde => L-Glutamate. L-Glutamate 5-semialdehyde + NADP+ + H2O <=> L-Glutamate + NADPH + H+ (R13148, EC 1.2.1.88). Catalysed by 1-pyrroline-5-carboxylate dehydrogenase: Aldh4a1 (212647).
L-Arginine => N(omega)-Hydroxyarginine. L-Arginine + Oxygen + NADPH + H+ <=> N(omega)-Hydroxyarginine + NADP+ + H2O (R00558, EC 1.14.13.39). Catalysed by nitric-oxide synthase, brain: Nos1 (18125); nitric-oxide synthase, inducible: Nos2 (18126); nitric-oxide synthase, endothelial: Nos3 (18127).
N(omega)-Hydroxyarginine => Nitric oxide. NADPH + 2 N(omega)-Hydroxyarginine + 2 Oxygen + H+ <=> NADP+ + 2 Nitric oxide + 2 L-Citrulline + 2 H2O (R00111, EC 1.14.13.39). Catalysed by nitric-oxide synthase, brain: Nos1; nitric-oxide synthase, inducible: Nos2; nitric-oxide synthase, endothelial: Nos3.
4-Guanidinobutanoate <=> 4-Aminobutanoate. 4-Guanidinobutanoate + H2O <=> 4-Aminobutanoate + Urea (R01990, EC 3.5.3.7). Catalysed by taurocyamine/4-guanidinobutanoate/3-guanidinopropanoate hydrolase: Agmat (75986).
4-Aminobutanoate => 4-Guanidinobutanoate. L-Arginine + 4-Aminobutanoate <=> L-Ornithine + 4-Guanidinobutanoate (R01989, EC 2.1.4.1). Catalysed by glycine amidinotransferase: Gatm.
4-Aminobutanoate <=> Homocarnosine. ATP + L-Histidine + 4-Aminobutanoate <=> ADP + Orthophosphate + Homocarnosine (R01991, EC 6.3.2.11). Catalysed by carnosine synthase: Carns1 (107239).
4-Aminobutanoate => Homocarnosine. Homocarnosine + H2O <=> 4-Aminobutanoate + L-Histidine (R01992, EC 3.4.13.18, 3.4.13.20). Catalysed by beta-Ala-His dipeptidase: Cndp1 (338403); cytosolic nonspecific dipeptidase: Cndp2 (66054).
Putrescine => 4-Aminobutyraldehyde. Putrescine + Oxygen + H2O <=> 4-Aminobutyraldehyde + Ammonia + Hydrogen peroxide (R01151, EC 1.4.3.22). Catalysed by diamine oxidase: Aoc1l1 (243376), Aoc1l3 (243377), Aoc1l2 (69761), Aoc1 (76507).
4-Aminobutyraldehyde => 4-Aminobutanoate. 4-Aminobutyraldehyde + NADP+ + H2O <=> 4-Aminobutanoate + NADPH + H+ (R01986, EC 1.2.1.3). Catalysed by aldehyde dehydrogenase (NAD+): Aldh2, Aldh3a2, Aldh1b1; aldehyde dehydrogenase family 9 member A1: Aldh9a1; aldehyde dehydrogenase family 7 member A1: Aldh7a1.
4-Aminobutyraldehyde => 4-Aminobutanoate. 4-Aminobutyraldehyde + NAD+ + H2O <=> 4-Aminobutanoate + NADH + H+ (R02549, EC 1.2.1.3). Catalysed by aldehyde dehydrogenase (NAD+): Aldh2, Aldh3a2, Aldh1b1; aldehyde dehydrogenase family 9 member A1: Aldh9a1; aldehyde dehydrogenase family 7 member A1: Aldh7a1.
Putrescine => N-Acetylputrescine. Acetyl-CoA + Putrescine <=> CoA + N-Acetylputrescine (R01154, EC 2.3.1.57). Catalysed by diamine N-acetyltransferase: Sat1 (20229), Sat2 (69215).
S-Adenosylmethioninamine + Spermidine => Spermine. S-Adenosylmethioninamine + Spermidine <=> 5'-Methylthioadenosine + Spermine (R02869, EC 2.5.1.22). Catalysed by spermine synthase: Sms (20603).
Spermine => Spermidine. Spermine + Oxygen + H2O <=> Spermidine + 3-Aminopropanal + Hydrogen peroxide (R09076, EC 1.5.3.16). Catalysed by spermine oxidase: Smox (228608).
L-Glutamate 5-semialdehyde => L-Glutamate. L-Glutamate 5-semialdehyde + NAD+ + H2O <=> L-Glutamate + NADH + H+ (R00245, EC 1.2.1.88). Catalysed by 1-pyrroline-5-carboxylate dehydrogenase: Aldh4a1.
(S)-1-Pyrroline-5-carboxylate => L-Glutamate. (S)-1-Pyrroline-5-carboxylate + NAD+ + 2 H2O <=> L-Glutamate + NADH + H+ (R00707, EC 1.2.1.88). Catalysed by 1-pyrroline-5-carboxylate dehydrogenase: Aldh4a1.
L-Proline => Hydroxyproline. L-Proline + 2-Oxoglutarate + Oxygen <=> Hydroxyproline + Succinate + CO2 (R01252, EC 1.14.11.2). Catalysed by prolyl 4-hydroxylase: P4ha1 (18451), P4ha2 (18452), P4ha3 (320452).
Hydroxyproline => L-1-Pyrroline-3-hydroxy-5-carboxylate. Hydroxyproline + Quinone <=> L-1-Pyrroline-3-hydroxy-5-carboxylate + Hydroquinone (R03295, EC 1.5.5.3). Catalysed by hydroxyproline dehydrogenase: Prodh2 (56189).
L-1-Pyrroline-3-hydroxy-5-carboxylate => Hydroxyproline. Hydroxyproline + NAD+ <=> L-1-Pyrroline-3-hydroxy-5-carboxylate + NADH + H+ (R03291, EC 1.5.1.2). Catalysed by pyrroline-5-carboxylate reductase: Pycr1, Pycr3, Pycr2.
L-1-Pyrroline-3-hydroxy-5-carboxylate => Hydroxyproline. Hydroxyproline + NADP+ <=> L-1-Pyrroline-3-hydroxy-5-carboxylate + NADPH + H+ (R03293, EC 1.5.1.2). Catalysed by pyrroline-5-carboxylate reductase: Pycr1, Pycr3, Pycr2.
L-4-Hydroxyglutamate semialdehyde => L-erythro-4-Hydroxyglutamate. L-erythro-4-Hydroxyglutamate + NADH + H+ <=> L-4-Hydroxyglutamate semialdehyde + NAD+ + H2O (R05051, EC 1.2.1.88). Catalysed by 1-pyrroline-5-carboxylate dehydrogenase: Aldh4a1.
L-erythro-4-Hydroxyglutamate => (4R)-4-Hydroxy-2-oxoglutarate. L-erythro-4-Hydroxyglutamate + 2-Oxoglutarate <=> (4R)-4-Hydroxy-2-oxoglutarate + L-Glutamate (R05052, EC 2.6.1.1). Catalysed by aspartate aminotransferase, cytoplasmic: Got1 (14718), Got1l1 (76615); aspartate aminotransferase, mitochondrial: Got2 (14719).
(4R)-4-Hydroxy-2-oxoglutarate => Glyoxylate + Pyruvate. (4R)-4-Hydroxy-2-oxoglutarate <=> Pyruvate + Glyoxylate (R00471, EC 4.1.3.16). Catalysed by 4-hydroxy-2-oxoglutarate aldolase: Hoga1 (67432).
L-1-Pyrroline-3-hydroxy-5-carboxylate => L-erythro-4-Hydroxyglutamate. L-1-Pyrroline-3-hydroxy-5-carboxylate + NAD+ + 2 H2O <=> L-erythro-4-Hydroxyglutamate + NADH + H+ (R04444, EC 1.2.1.88). Catalysed by 1-pyrroline-5-carboxylate dehydrogenase: Aldh4a1.
L-1-Pyrroline-3-hydroxy-5-carboxylate => L-erythro-4-Hydroxyglutamate. L-1-Pyrroline-3-hydroxy-5-carboxylate + NADP+ + 2 H2O <=> L-erythro-4-Hydroxyglutamate + NADPH + H+ (R04445, EC 1.2.1.88). Catalysed by 1-pyrroline-5-carboxylate dehydrogenase: Aldh4a1.
D-Proline => 1-Pyrroline-2-carboxylate. D-Proline + Oxygen <=> 1-Pyrroline-2-carboxylate + Hydrogen peroxide (R02894, EC 1.4.3.3). Catalysed by D-amino-acid oxidase: Dao (13142).
Peptide => L-Proline. Peptide + H2O <=> L-Proline + Peptide (R00135, EC 3.4.11.5). Catalysed by cytosol aminopeptidase: Lap3 (66988).
trans-3-Hydroxy-L-proline => 1-Pyrroline-2-carboxylate. trans-3-Hydroxy-L-proline <=> 1-Pyrroline-2-carboxylate + H2O (R04374, EC 4.2.1.77). Catalysed by trans-L-3-hydroxyproline dehydratase: L3hypdh (67217).

[Compounds on the reference map, across all species]
Peptide; S-Adenosyl-L-methionine; Pyruvate; L-Glutamate; Glyoxylate; L-Arginine; L-Ornithine; Urea; Putrescine; L-Proline; Agmatine; Sarcosine; p-Coumaroyl-CoA; Creatine; Spermidine; 4-Aminobutanoate; Feruloyl-CoA; 5-Aminopentanoate; N-Carbamoylputrescine; L-Aspartate 4-semialdehyde; Nitric oxide; 4-Aminobutyraldehyde; Guanidinoacetate; Spermine; D-Proline; Creatinine; Homocarnosine; 1,3-Diaminopropane; 4-Guanidinobutanoate; N-Carbamoylsarcosine; 5-Amino-2-oxopentanoic acid; S-Adenosylmethioninamine; Hydroxyproline; L-Glutamate 5-semialdehyde; N-Acetyl-L-glutamate 5-semialdehyde; Nopaline; Phosphocreatine; N-Methylhydantoin; 4-Guanidinobutanal; N-Acetylputrescine; 4-Acetamidobutanoate; 4-Guanidinobutanamide; Phosphoguanidinoacetate; L-Glutamyl 5-phosphate; N2-Succinyl-L-arginine; Norspermidine; N2-Succinyl-L-ornithine; 1-Pyrroline-2-carboxylate; 5-Guanidino-2-oxopentanoate; (S)-1-Pyrroline-5-carboxylate; Octopine; L-1-Pyrroline-3-hydroxy-5-carboxylate; trans-3-Hydroxy-L-proline; N-Succinyl-L-glutamate; N-Succinyl-L-glutamate 5-semialdehyde; N(omega)-Hydroxyarginine; N4-Acetylaminobutanal; L-4-Hydroxyglutamate semialdehyde; L-Arginine phosphate; (4R)-4-Hydroxy-2-oxoglutarate; L-erythro-4-Hydroxyglutamate; Feruloylputrescine; gamma-L-Glutamylputrescine; gamma-Glutamyl-gamma-aminobutyraldehyde; 4-(L-gamma-Glutamylamino)butanoate; Carboxyspermidine; Carboxynorspermidine; p-Coumaroylputrescine; cis-3-Hydroxy-L-proline; N1-(3-Aminopropyl)agmatine; N1-[(S)-3-amino-3-carboxypropyl]agmatine

[Modules complete in this genome]
Polyamine biosynthesis, arginine => ornithine => putrescine (M00134)
GABA biosynthesis, eukaryotes, putrescine => GABA (M00135)
Creatine pathway (M00047)
Proline biosynthesis, glutamate => proline (M00015)
Proline degradation, proline => glutamate (M00970)
Proline metabolism (M00972)

[Related pathways]
Citrate cycle (TCA cycle); Arginine biosynthesis; Alanine, aspartate and glutamate metabolism; Glycine, serine and threonine metabolism; Cysteine and methionine metabolism; Lysine degradation; beta-Alanine metabolism; D-Amino acid metabolism; Glutathione metabolism; Glyoxylate and dicarboxylate metabolism; Butanoate metabolism; Pantothenate and CoA biosynthesis

[References]
Haake P and Allen GW. Studies on phosphorylation by phosphoroguanidinates. The mechanism of action of creatine: ATP transphosphorylase (creatine kinase). Proc Natl Acad Sci U S A 68:2691-3 (1971) PMID:5288244
Kurihara S et al. Gamma-glutamyl-gamma-aminobutyrate hydrolase in the putrescine utilization pathway of Escherichia coli K-12. FEMS Microbiol Lett 256:318-23 (2006) doi:10.1111/j.1574-6968.2006.00137.x
Kurihara S et al. A novel putrescine utilization pathway involves gamma-glutamylated intermediates of Escherichia coli K-12. J Biol Chem 280:4602-8 (2005) doi:10.1074/jbc.M411114200
